L-proline biosynthesis in Clostridium cellulovorans 743B

Class: Amino-acid biosynthesis. Proteins placed by automatic annotation (unreviewed entries).

Sub-pathway: L-glutamate 5-semialdehyde from L-glutamate
Step 1 of 2: glutamate 5-kinase (EC 2.7.2.11). Genes: proB (Clocel_1535, D9SWS2)
  L-glutamate + ATP = L-glutamyl 5-phosphate + ADP [RHEA:14877]
Step 2 of 2: glutamate-5-semialdehyde dehydrogenase (EC 1.2.1.41). Genes: proA (Clocel_4312, D9SNH7), proA (Clocel_1536, D9SWS3)
  L-glutamate 5-semialdehyde + phosphate + NADP(+) = L-glutamyl 5-phosphate + NADPH + H(+) [RHEA:19541]

Sub-pathway: L-proline from L-glutamate 5-semialdehyde
Step 1 of 1: pyrroline-5-carboxylate reductase (EC 1.5.1.2). Genes: proC (Clocel_2734, D9SRK2)
  L-proline + NADP(+) = (S)-1-pyrroline-5-carboxylate + NADPH + 2 H(+) [RHEA:14109]
  L-proline + NAD(+) = (S)-1-pyrroline-5-carboxylate + NADH + 2 H(+) [RHEA:14105]
